Aromatic amino acid biosynthesis in Histophilus somni 2336

Genome GCF_000019405.1 (Gammaproteobacteria); 17 of 23 orthologous groups present.

- AroG1, 3-deoxy-D-arabino-heptulosonate 7-phosphate (DAHP) synthase (COG0722; EC 2.5.1.54): HSM_RS07285 (WP_178384299.1, 352 aa)
  D-erythrose 4-phosphate + phosphoenolpyruvate + H2O = 7-phospho-2-dehydro-3-deoxy-D-arabino-heptonate + phosphate
- AroB, 3-dehydroquinate synthetase (COG0337; EC 4.2.3.4): HSM_RS05510 (WP_012340253.1, 362 aa)
  7-phospho-2-dehydro-3-deoxy-D-arabino-heptonate = 3-dehydroquinate + phosphate
- AroQ, 3-dehydroquinate dehydratase (COG0757; EC 4.2.1.10): HSM_RS08250 (WP_011608728.1, 150 aa)
  3-dehydroquinate = 3-dehydroshikimate + H2O
- AroE, Shikimate 5-dehydrogenase (COG0169; EC 1.1.1.25): HSM_RS09795 (WP_012340980.1, 271 aa)
  shikimate + NADP(+) = 3-dehydroshikimate + NADPH + H(+)
- AroK, Shikimate kinase (COG0703; EC 2.7.1.71): HSM_RS05515 (WP_012340254.1, 175 aa)
  shikimate + ATP = 3-phosphoshikimate + ADP + H(+)
- AroA, 5-enolpyruvylshikimate-3-phosphate synthase (COG0128; EC 2.5.1.19): HSM_RS05000 (WP_012341768.1, 432 aa)
  3-phosphoshikimate + phosphoenolpyruvate = 5-O-(1-carboxyvinyl)-3-phosphoshikimate + phosphate
- AroC, Chorismate synthase (COG0082; EC 4.2.3.5): HSM_RS01830 (WP_011609360.1, 360 aa)
  5-O-(1-carboxyvinyl)-3-phosphoshikimate = chorismate + phosphate
- PheA, Chorismate mutase (COG1605; EC 5.4.99.5): HSM_RS03235 (WP_012341459.1, 385 aa), HSM_RS05585 (WP_041605073.1, 374 aa)
  chorismate = prephenate
- PheA2, Prephenate dehydratase (COG0077; EC 4.2.1.51): HSM_RS03235 (WP_012341459.1, 385 aa)
  prephenate + H(+) = 3-phenylpyruvate + CO2 + H2O
- TyrA, Prephenate dehydrogenase (COG0287; EC 1.3.1.12): HSM_RS05585 (WP_041605073.1, 374 aa)
  prephenate + NAD(+) = 3-(4-hydroxyphenyl)pyruvate + CO2 + NADH
- TrpE, Anthranilate/para-aminobenzoate synthases component I (COG0147): HSM_RS06800 (WP_012340473.1, 513 aa), HSM_RS10380 (WP_012341070.1, 335 aa)
- PabA, Anthranilate/para-aminobenzoate synthase component II (glutamine amidotransferase) (COG0512): HSM_RS06795 (WP_012340472.1, 201 aa), HSM_RS10385 (WP_012341071.1, 189 aa)
- TrpD, Anthranilate phosphoribosyltransferase glycosyltransferase domain (COG0547; EC 2.4.2.18): HSM_RS06790 (WP_012340471.1, 334 aa)
  N-(5-phospho-beta-D-ribosyl)anthranilate + diphosphate = 5-phospho-alpha-D-ribose 1-diphosphate + anthranilate
- TrpF, Phosphoribosylanthranilate isomerase (COG0135; EC 5.3.1.24): HSM_RS06785 (WP_012340470.1, 472 aa)
  N-(5-phospho-beta-D-ribosyl)anthranilate = 1-(2-carboxyphenylamino)-1-deoxy-D-ribulose 5-phosphate
- TrpC, Indole-3-glycerol phosphate synthase (COG0134; EC 4.1.1.48): HSM_RS06785 (WP_012340470.1, 472 aa)
  1-(2-carboxyphenylamino)-1-deoxy-D-ribulose 5-phosphate + H(+) = (1S,2R)-1-C-(indol-3-yl)glycerol 3-phosphate + CO2 + H2O
- TrpA, Tryptophan synthase alpha chain (COG0159; EC 4.2.1.20): HSM_RS06775 (WP_012340468.1, 269 aa)
  (1S,2R)-1-C-(indol-3-yl)glycerol 3-phosphate + L-serine = D-glyceraldehyde 3-phosphate + L-tryptophan + H2O
- TrpB, Tryptophan synthase beta chain (COG0133; EC 4.2.1.20): HSM_RS06780 (WP_012340469.1, 398 aa)
  (1S,2R)-1-C-(indol-3-yl)glycerol 3-phosphate + L-serine = D-glyceraldehyde 3-phosphate + L-tryptophan + H2O
Not found in this genome: AroGA (COG2876), AroG2 (COG3200), AroD (COG0710), AroK2 (COG1685), AroH (COG4401), TrpB2 (COG1350)
